MapMan bin: Secondary metabolism > phenolics biosynthesis > p-coumaroyl-CoA biosynthesis
Species: Solanum tuberosum
Database: MapMan bin assignment (Mercator4 v7, UniTato)
Identifier: 8.2.1
Parent bin: Secondary metabolism > phenolics biosynthesis
Child terms with annotated genes: 8 > 2 > 1 > 3 (5); Secondary metabolism > phenolics biosynthesis > p-coumaroyl-CoA biosynthesis > phenylalanine ammonia lyase activity (24); 8 > 2 > 1 > 2 (2)

8 > 2 > 1 > 3 (5):
- Soltu.DM.03G032090
- Soltu.DM.03G020790
- Soltu.DM.06G024540
- Soltu.DM.12G011270
- Soltu.DM.07G003850

Secondary metabolism > phenolics biosynthesis > p-coumaroyl-CoA biosynthesis > phenylalanine ammonia lyase activity (24):
- Soltu.DM.06G023370
- Soltu.DM.10G026780
- Soltu.DM.10G005900
- Soltu.DM.03G004870
- Soltu.DM.03G004920
- Soltu.DM.03G011490
- Soltu.DM.03G011480
- Soltu.DM.09G005710
- Soltu.DM.03G034960
- Soltu.DM.06G023360
- Soltu.DM.03G011440
- Soltu.DM.03G004900
- Soltu.DM.03G034970
- Soltu.DM.03G011450
- Soltu.DM.03G011460
- Soltu.DM.09G005720
- Soltu.DM.01G001530
- Soltu.DM.05G017030
- Soltu.DM.09G005690
- Soltu.DM.06G023380
- Soltu.DM.10G020990
- Soltu.DM.01G013400
- Soltu.DM.05G026870
- Soltu.DM.09G005700

8 > 2 > 1 > 2 (2):
Soltu.DM.06G032850, Soltu.DM.06G032860
